UDP-alpha-D-xylose biosynthesis in Fusarium coffeatum

Class: Nucleotide-sugar biosynthesis. Proteins placed by automatic annotation (unreviewed entries).

Sub-pathway: UDP-alpha-D-xylose from UDP-alpha-D-glucuronate
Step 1 of 1: UDP-glucuronate decarboxylase (EC 4.1.1.35). Genes: FIESC28_01951 (A0A366S959)
  UDP-alpha-D-glucuronate + H(+) = UDP-alpha-D-xylose + CO2 [RHEA:23916]
